pyrimidine deoxyribonucleosides degradation

Organism: Lactococcus lactis 1064-C11
Source: Lactococcus_lactis_1064_C11_PGDB PathoLogic 1.0 (computationally predicted pathway/genome database)

Steps:
1. phosphate + thymidine <=> 2-deoxy-α-D-ribose 1-phosphate + thymine (EC 2.4.2.2, 2.4.2.4; THYM-PHOSPH-RXN)
   enzyme: Pyrimidine-nucleoside phosphorylase, encoded by pdp (PPHIGDPK_02316)
2. H+ + H2O + 2'-deoxycytidine => 2'-deoxyuridine + ammonium (EC 3.5.4.5; CYTIDEAM-RXN)
   enzyme: Cytidine deaminase, encoded by cdd (PPHIGDPK_02319)
3. 2'-deoxyuridine + phosphate => 2-deoxy-α-D-ribose 1-phosphate + uracil (EC 2.4.2.3, 2.4.2.2; URA-PHOSPH-RXN)
   enzyme: Pyrimidine-nucleoside phosphorylase, encoded by pdp (PPHIGDPK_02316)
   enzyme: Uridine phosphorylase, encoded by udp (PPHIGDPK_01967)
   follows step 1

Genes (3): pdp, cdd, udp

Identifier: PWY-7181
Pathway class: Pyrimidine Deoxyribonucleoside Degradation
Part of: superpathway of pyrimidine deoxyribonucleosides degradation
Linked pathways: 2-deoxy-α-D-ribose 1-phosphate -> 2-deoxy-α-D-ribose 1-phosphate degradation
Evidence: computational
